Glutathione metabolism in Chloropsis cyanopogon

Class: Sulfur metabolism. Proteins placed by automatic annotation (unreviewed entries).

Member: glutathione gamma-glutamate hydrolase (EC 3.4.19.13); gamma-glutamyltransferase (EC 2.3.2.2). Genes: Ggt1 (CHLCYA_R04444, A0A852B319)
  an S-substituted glutathione + H2O = an S-substituted L-cysteinylglycine + L-glutamate [RHEA:59468]
  an N-terminal (5-L-glutamyl)-[peptide] + an alpha-amino acid = 5-L-glutamyl amino acid + an N-terminal L-alpha-aminoacyl-[peptide] [RHEA:23904]
  glutathione + H2O = L-cysteinylglycine + L-glutamate [RHEA:28807]
Member: glutathione gamma-glutamate hydrolase (EC 3.4.19.13); gamma-glutamyltransferase (EC 2.3.2.2). Genes: Ggt5 (CHLCYA_R08029, A0A852BA73)
  an S-substituted glutathione + H2O = an S-substituted L-cysteinylglycine + L-glutamate [RHEA:59468]
  glutathione + H2O = L-cysteinylglycine + L-glutamate [RHEA:28807]
  an N-terminal (5-L-glutamyl)-[peptide] + an alpha-amino acid = 5-L-glutamyl amino acid + an N-terminal L-alpha-aminoacyl-[peptide] [RHEA:23904]
